CYP11B2: predicted functional interactions
Reactome functional interaction network. Organism: Homo sapiens.

- CYP11B2 has a predicted functional interaction (classifier score) with CYP11B1 (0.88).